# Photosynthesis > photophosphorylation

Organism: Cardamine hirsuta
Source: MapMan bin assignment (PLAZA 5.0)

Photosynthesis > photophosphorylation > photosystem II (107):
CARHR002260, CARHR002940, CARHR003010, CARHR006040, CARHR006360, CARHR008450, CARHR016330, CARHR017180, CARHR029510, CARHR029520, CARHR031420, CARHR033380, CARHR035950, CARHR040310, CARHR041550, CARHR042350, CARHR045150, CARHR055040, CARHR055600, CARHR055610, CARHR055910, CARHR056900, CARHR060290, CARHR060320, CARHR061670,
CARHR066030, CARHR068050, CARHR069090, CARHR072720, CARHR075480, CARHR083270, CARHR083690, CARHR086880, CARHR090060, CARHR090400, CARHR094630, CARHR096900, CARHR098700, CARHR103000, CARHR103840, CARHR103880, CARHR105840, CARHR106890, CARHR111640, CARHR113050, CARHR113060, CARHR123490, CARHR124030, CARHR124260, CARHR124470,
CARHR128500, CARHR135070, CARHR142160, CARHR160360, CARHR165310, CARHR170690, CARHR174280, CARHR190410, CARHR198970, CARHR200990, CARHR205130, CARHR206130, CARHR211240, CARHR211890, CARHR212270, CARHR214100, CARHR217560, CARHR221150, CARHR224320, CARHR225980, CARHR227860, CARHR235530, CARHR235720, CARHR236440, CARHR238950,
CARHR239410, CARHR242610, CARHR243570, CARHR244100, CARHR246500, CARHR249130, CARHR250830, CARHR251960, CARHR252370, CARHR256300, CARHR262580, CARHR264320, CARHR265430, CARHR265730, CARHR267560, CARHR276860, CARHR280630, CARHR281170, CARHR281830, CARHR281860, CARHR281960, CARHR281970, CARHR281980, CARHR282110, CARHR282130,
CARHR282190, CARHR282200, CARHR284880, CARHR287420, CARHR289590, CARHR291180, CARHR292710

Photosynthesis > photophosphorylation > cytochrome b6/f complex (16):
- CARHR178430
- CARHR093260
- CARHR239440
- CARHR282120
- CARHR265040
- CARHR258560
- CARHR053250
- CARHR267580
- CARHR282220
- CARHR118500
- CARHR245310
- CARHR039390
- CARHR147730
- CARHR197520
- CARHR245300
- CARHR251730

Photosynthesis > photophosphorylation > Cytb6/f to PS-I electron carriers (3):
CARHR069640, CARHR177680, CARHR020810

Photosynthesis > photophosphorylation > photosystem I (33):
CARHR091300, CARHR282020, CARHR218150, CARHR258570, CARHR171810, CARHR129020, CARHR282000, CARHR019750, CARHR282430, CARHR282010, CARHR165250, CARHR030790, CARHR178230, CARHR023070, CARHR282100, CARHR156110, CARHR251140, CARHR110760, CARHR277950, CARHR282140, CARHR002480, CARHR100520, CARHR029770, CARHR050920, CARHR087970,
CARHR276220, CARHR222300, CARHR036460, CARHR045350, CARHR008270, CARHR236540, CARHR164870, CARHR042360

Photosynthesis > photophosphorylation > linear electron flow (11):
- CARHR032000
- CARHR011190
- CARHR221490
- CARHR120170
- CARHR249260
- CARHR147760
- CARHR203310
- CARHR094330
- CARHR051980
- CARHR281540
- CARHR020500

Photosynthesis > photophosphorylation > cyclic electron flow (3):
- CARHR103280
- CARHR229930
- CARHR254330

Photosynthesis > photophosphorylation > chlororespiration (42):
- CARHR272050
- CARHR045040
- CARHR019370
- CARHR075520
- CARHR270140
- CARHR247010
- CARHR068200
- CARHR120720
- CARHR228120
- CARHR282060
- CARHR263200
- CARHR179730
- CARHR041120
- CARHR282050
- CARHR265020
- CARHR200350
- CARHR246340
- CARHR014540
- CARHR194180
- CARHR045160
- CARHR282040
- CARHR016480
- CARHR282450
- CARHR191660
- CARHR282460
- CARHR144140
- CARHR229150
- CARHR064020
- CARHR231290
- CARHR091450
- CARHR143300
- CARHR144520
- CARHR025680
- CARHR282470
- CARHR129270
- CARHR260360
- CARHR282440
- CARHR287400
- CARHR101970
- CARHR134340
- CARHR191910
- CARHR282420

Photosynthesis > photophosphorylation > ATP synthase complex (13):
- CARHR016190
- CARHR056700
- CARHR112270
- CARHR124570
- CARHR152350
- CARHR240140
- CARHR252890
- CARHR260570
- CARHR281870
- CARHR281880
- CARHR281890
- CARHR281900
- CARHR282070

Identifier: 1.1
Parent bin: Photosynthesis
Child terms with annotated genes: Photosynthesis > photophosphorylation > photosystem II (107); Photosynthesis > photophosphorylation > cytochrome b6/f complex (16); Photosynthesis > photophosphorylation > Cytb6/f to PS-I electron carriers (3); Photosynthesis > photophosphorylation > photosystem I (33); Photosynthesis > photophosphorylation > linear electron flow (11); Photosynthesis > photophosphorylation > cyclic electron flow (3); Photosynthesis > photophosphorylation > chlororespiration (42); Photosynthesis > photophosphorylation > ATP synthase complex (13)
